KBase model GCF_000026205.1: Nitrogen metabolism
Organism: Candidatus Phytoplasma mali
4 reactions.
The model file names no subsystems; reactions are grouped by the subsystem or pathway that their identifiers have in BiGG, VMH, KEGG or MetaCyc, so a group may be only a fragment of its pathway.

1. nitrous-oxide:NAD+ oxidoreductase (rxn01806_c0), EC 1.7.1.14
   H2O + NAD + Nitrous oxide -> NADH + H+ + 2 NO  (cytosol)

2. nitric-oxide:ferricytochrome-c oxidoreductase (rxn00567_c0), EC 1.7.2.1
   H2O + Cytochrome c3+ + NO -> 2 H+ + Nitrite + Cytochrome c2+  (cytosol)

3. Ammonia:ferredoxin oxidoreductase (rxn05893_c0), EC 1.7.7.1
   8 H+ + Nitrite + 6 Reducedferredoxin -> 2 H2O + NH3 + 6 Oxidizedferredoxin  (cytosol)

4. reduced ferredoxin:dinitrogen oxidoreductase (ATP-hydrolysing) (rxn06874_c0), EC 1.18.6.1
   16 ADP + 16 Phosphate + 2 NH3 + 6 H+ + 8 Oxidizedferredoxin + H2 -> 16 H2O + 16 ATP + N2 + 8 Reducedferredoxin  (cytosol)